1-deoxy-D-xylulose 5-phosphate biosynthesis in Ruficoccus amylovorans

Class: Metabolic intermediate biosynthesis. Proteins placed by automatic annotation (unreviewed entries).

Sub-pathway: 1-deoxy-D-xylulose 5-phosphate from D-glyceraldehyde 3-phosphate and pyruvate
Step 1 of 1: 1-deoxy-D-xylulose-5-phosphate synthase (EC 2.2.1.7). Genes: dxs (H5P28_09570, A0A842HDA4)
  D-glyceraldehyde 3-phosphate + pyruvate + H(+) = 1-deoxy-D-xylulose 5-phosphate + CO2 [RHEA:12605]
